Organism: Rattus norvegicus (translated from human by orthology)
Modification: phosphorylation
Evidence: text mining, prediction, high-throughput screens or automatic expansion of pathway diagrams; not curated as such by hand; the effect may be indirect

Proteins and sites reported downstream:
- Crk: Ser125 [PhosphoNetworks]

Upstream protein: Nim1k